spermine and spermidine degradation III

Organism: Brassica oleracea var. capitata
Source: Boleracea_capitataCyc enzyme list, placed on PMN pathways by enzyme name (computationally predicted pathway/genome database)

Identifier: PWY-6441
Synonyms: polyamine degradation III
Pathway class: Spermine and Spermidine Degradation
Evidence in the reference record: computational

Summary (from the reference record of this pathway):
General Background Polyamines are widespread in both prokaryotes and eukaryotes, with spermine, spermidine, and putrescine being the most abundant ones. Polyamines play important roles in cell growth and differentiation, in responses to abiotic stress such as potassium deficiency, osmotic shock, drought and salt stress, and in plant-pathogen interactions. In plants, polyamines can be degraded via two routes, the so-called terminal catabolic pathway and the back-conversion pathway. In both cases, H2O2 was produced as a by-product. In the terminal catabolic pathway, plant apoplastic polyamine oxidases (PAOs) oxidize spermine and spermidine to 1,3-diaminopropane, H2O2 and the corresponding aminoaldehydes. These compounds cannot be converted directly to other polyamines. Therefore, this route is referred to as the terminal catabolic pathway [PMID 16406305]. In the back-conversion pathway, polyamines are interconverted. The peroxisome-localized PAOs oxidize spermine to spermidine, and consequently oxidize spermidine to putrescine [PMID 18583528]. Putrescine can be further degraded by putrescine oxidase (see putrescine degradation IV). About This Pathway In the back-conversion pathway, unlike in mammals where acetyl-derivatives of spermine and spemidine are the best substrates of PAOs, the plant PAOs characterized so far act much better on spermine and/or spermidine than their acetyl-derivatives [PMID 18583528, 18703589, 16778015].

Reaction steps:
1. spermine + dioxygen + H2O => spermidine + 3-aminopropanal + hydrogen peroxide (EC 1.5.3.17, 1.5.3.16; RXN-9015)
   enzyme: spermine oxidase, encoded by Bol028240, Bol029973, Bol021578, Bol029438, Bol029903, Bol034247, Bol016509, Bol014827, Bol033606, Bol039169, Bol023768, Bol020933, Bol005951
2. spermidine + dioxygen + H2O => putrescine + 3-aminopropanal + hydrogen peroxide (EC 1.5.3.17; RXN-12089)
   enzyme: spermidine oxidase, encoded by Bol028240, Bol029973, Bol021578, Bol029438, Bol029903, Bol034247, Bol016509, Bol014827, Bol033606, Bol039169, Bol023768, Bol020933, Bol005951

Genes (13): Bol028240, Bol029973, Bol021578, Bol029438, Bol029903, Bol034247, Bol016509, Bol014827, Bol033606, Bol039169, Bol023768, Bol020933, Bol005951
